Organism: Phaeobacter gallaeciensis. Proteins placed by automatic annotation (unreviewed entries).

Sub-pathway: glutaryl-CoA from L-lysine
Step 6 of 6: dihydrolipoyllysine-residue succinyltransferase (EC 2.3.1.61). Genes: JL2886_02843 (A0A1B0ZUD8)
  N(6)-[(R)-dihydrolipoyl]-L-lysyl-[protein] + succinyl-CoA = N(6)-[(R)-S(8)-succinyldihydrolipoyl]-L-lysyl-[protein] + CoA [RHEA:15213]

Pathway: L-lysine degradation via saccharopine pathway (amino-acid degradation) in Phaeobacter gallaeciensis.
